tRNA modification in Sulfurimicrobium lacus skT11

Genome GCF_011764585.1 (Betaproteobacteria); 39 of 67 orthologous groups present.

- DusA, tRNA-dihydrouridine synthase (COG0042; EC 1.3.1.91): SKTS_RS04160 (WP_173060759.1, 323 aa), SKTS_RS18165 (WP_173068485.1, 345 aa)
- MiaA, tRNA A37 N6-isopentenylltransferase MiaA (COG0324; EC 2.5.1.75): SKTS_RS05930 (WP_173061715.1, 311 aa)
- MiaB, tRNA A37 methylthiotransferase MiaB (COG0621; EC 2.8.4.3): SKTS_RS02050 (WP_173059583.1, 444 aa), SKTS_RS09065 (WP_173063550.1, 438 aa)
- TsaB, tRNA A37 threonylcarbamoyladenosine modification protein TsaB (COG1214): SKTS_RS10390 (WP_173064276.1, 224 aa)
- TsaC, tRNA A37 threonylcarbamoyladenosine synthetase subunit TsaC/SUA5/YrdC (COG0009; EC 2.7.7.87): SKTS_RS14155 (WP_173066312.1, 209 aa), SKTS_RS18145 (WP_173068472.1, 193 aa)
- TsaD, tRNA A37 threonylcarbamoyltransferase TsaD (COG0533; EC 2.3.1.234): SKTS_RS02380 (WP_173059780.1, 343 aa)
- TsaE, tRNA A37 threonylcarbamoyladenosine biosynthesis protein TsaE (COG0802): SKTS_RS03905 (WP_173060625.1, 156 aa)
- TcdA, tRNA A37 threonylcarbamoyladenosine dehydratase (COG1179): SKTS_RS01880 (WP_173059514.1, 246 aa)
- TrmB, tRNA G46 N7-methylase TrmB (COG0220; EC 2.1.1.33): SKTS_RS02070 (WP_173059596.1, 228 aa)
- TrmD, tRNA G37 N-methylase TrmD (COG0336; EC 2.1.1.228): SKTS_RS16615 (WP_280513673.1, 254 aa)
- MnmA, tRNA U34 2-thiouridine synthase MnmA/TrmU, contains the PP-loop ATPase domain (COG0482; EC 2.8.1.13): SKTS_RS06190 (WP_173061848.1, 354 aa)
- MnmE, tRNA U34 5-carboxymethylaminomethyl modifying GTPase MnmE/TrmE (COG0486): SKTS_RS18730 (WP_173068742.1, 442 aa)
- MnmG, tRNA U34 5-carboxymethylaminomethyl modifying enzyme MnmG/GidA (COG0445): SKTS_RS18725 (WP_173068739.1, 631 aa)
- PcnB, tRNA nucleotidyltransferase/poly(A) polymerase (COG0617; EC 2.7.7.72): SKTS_RS07785 (WP_173062788.1, 463 aa), SKTS_RS16260 (WP_173067445.1, 410 aa)
- QueA, S-adenosylmethionine:tRNA-ribosyltransferase-isomerase (queuine synthetase) (COG0809; EC 2.4.99.17): SKTS_RS07265 (WP_173062468.1, 354 aa)
- QueC, 7-cyano-7-deazaguanine synthase (queuosine biosynthesis) (COG0603; EC 6.3.4.20): SKTS_RS03610 (WP_244617429.1, 222 aa)
- QueD, 6-pyruvoyl-tetrahydropterin synthase (COG0720; EC 4.1.2.50): SKTS_RS16275 (WP_173067453.1, 146 aa)
- QueE, 7-carboxy-7-deazaguanine synthase NrdG/QueE (COG0602; EC:4.3.99.3): SKTS_RS03605 (WP_173060449.1, 211 aa)
- QueFC, NADPH-dependent 7-cyano-7-deazaguanine reductase QueF, C-terminal domain (COG0780; EC 1.7.1.13): SKTS_RS10955 (WP_173064590.1, 139 aa)
- QueG, Epoxyqueuosine reductase QueG (queuosine biosynthesis) (COG1600; EC 1.17.99.6): SKTS_RS03900 (WP_173060622.1, 350 aa)
- SelU, tRNA 2-selenouridine synthase SelU, contains rhodanese domain (COG2603; EC 2.5.1.-): SKTS_RS04040 (WP_173068903.1, 346 aa)
- SpoU, tRNA G18 (ribose-2'-O)-methylase SpoU (COG0566; EC 2.1.1.34): SKTS_RS05660 (WP_173061560.1, 264 aa), SKTS_RS13530 (WP_173065991.1, 248 aa)
- TadA, tRNA(Arg) A34 adenosine deaminase TadA (COG0590; EC 3.5.4.33): SKTS_RS12180 (WP_173065252.1, 166 aa)
- RluF, tRNA(Tyr)-35 pseudouridylate synthase RluF (COG1187): SKTS_RS06230 (WP_173061868.1, 180 aa), SKTS_RS08380 (WP_173063156.1, 235 aa), SKTS_RS08635 (WP_173063291.1, 244 aa), SKTS_RS13390 (WP_244617340.1, 291 aa), SKTS_RS17415 (WP_173068095.1, 247 aa)
- Tgt, Queuine/archaeosine tRNA-ribosyltransferase (COG0343; EC 2.4.2.29): SKTS_RS07260 (WP_173062465.1, 367 aa)
- TilS, tRNA(Ile)-lysidine synthase TilS/MesJ or tRNA-C32 2-thiocytidine synthase TtcA (COG0037; EC 6.3.4.19;EC 2.8.1.-): SKTS_RS01040 (WP_244617406.1, 245 aa), SKTS_RS16300 (WP_244617374.1, 422 aa)
- Trm4, tRNA-C34 or C48 C5-methylase Trm4/Trm9 (COG0144; EC:2.1.1.229;EC 2.1.1.-): SKTS_RS00055 (WP_173058542.1, 425 aa), SKTS_RS05685 (WP_173061571.1, 428 aa)
- Trm7, tRNA-C32/G34 (ribose-2'-O)-methylase Trm7 (COG0293; EC 2.1.1.205): SKTS_RS16365 (WP_173067512.1, 214 aa)
- TrmA, tRNA/tmRNA/rRNA uracil-C5-methylase, TrmA/RlmC/RlmD family (COG2265; EC 2.1.1.35;EC 2.1.1.189;EC 2.1.1.190): SKTS_RS06460 (WP_173061990.1, 441 aa)
- TrmJ, tRNA-C32,U32 (ribose-2'-O)-methylase TrmJ or a related methyltransferase (COG0565; EC 2.1.1.200): SKTS_RS07970 (WP_173062901.1, 245 aa)
- Dcm, tRNA-C38 C5-methylase DNMT2/TRDMT1 (COG0270; EC 2.1.1.204): SKTS_RS09705 (WP_173063915.1, 325 aa), SKTS_RS15880 (WP_173067238.1, 348 aa)
- CmoM, tRNA-U34 5-carboxymethoxyuridine methylase CmoM (COG2227; EC:2.1.1.-): SKTS_RS03970 (WP_173060660.1, 237 aa), SKTS_RS07455 (WP_173062583.1, 300 aa), SKTS_RS09225 (WP_173063654.1, 282 aa), SKTS_RS13735 (WP_244617344.1, 703 aa), SKTS_RS16570 (WP_173067630.1, 283 aa), SKTS_RS18365 (WP_173068579.1, 407 aa)
- TapT, tRNA-U47 aminocarboxypropyltransferase TapT (COG1187; EC:2.5.1.25): SKTS_RS06230 (WP_173061868.1, 180 aa), SKTS_RS08380 (WP_173063156.1, 235 aa), SKTS_RS08635 (WP_173063291.1, 244 aa), SKTS_RS13390 (WP_244617340.1, 291 aa), SKTS_RS17415 (WP_173068095.1, 247 aa)
- TrmL, tRNA(Leu) C34 or U34 (ribose-2'-O)-methylase TrmL, contains SPOUT domain (COG0219; EC 2.1.1.207): SKTS_RS01405 (WP_173059270.1, 154 aa)
- TrmR, tRNA 5-hydroxyU34 O-methylase TrmR/YrrM (COG4122; EC 2.1.1.-): SKTS_RS18315 (WP_173068550.1, 673 aa)
- Trm14, tRNA-G6 N2-methylase Trm14 (COG0116; EC 2.1.1.256): SKTS_RS02555 (WP_173059876.1, 387 aa)
- TruA, tRNA-U38,U39,U40 pseudouridine synthase TruA (COG0101; EC 5.4.99.12): SKTS_RS06645 (WP_173062101.1, 261 aa)
- TruB, tRNA-U55 pseudouridine synthase TruB (COG0130; EC 5.4.99.25): SKTS_RS12825 (WP_173069236.1, 308 aa)
- Tyw1, Wyosine [tRNA(Phe)-imidazoG37] synthetase (COG0731; EC 4.1.3.44): SKTS_RS16280 (WP_173067456.1, 286 aa)
Not found in this genome: MiaE (COG4445), Bud32 (COG3642), Pcc1 (COG2892), Trm11 (COG1041), MnmC (COG4121), CCA1 (COG1746), Cgi121 (COG1617), Gcd14 (COG2519), Pus10 (COG1258), SEN2 (COG1676), Tan1 (COG1818), Thg1 (COG4021), TiaS (COG1571), TmcA (COG1444), TmcAL (COG1323), Trl1 (COG5324), Trm5 (COG2520), TrmFO (COG1206), CmoB (COG0500), TrmK (COG2384), TrmN6 (COG4123), TrmO (COG1720), TrmY (COG1901), Trm1 (COG1867), Trm10 (COG2419), TruD (COG0585), Tyw3 (COG1590),  (COG2117)
